Path2Models BMID000000141917: Carbon fixation in photosynthetic organisms
Organism: Thermoanaerobacter sp. (strain X514)
21 reactions and 33 genes.
The model assigns no subsystems; reactions are grouped by the KEGG pathway of their KEGG reaction, so a group may be only a fragment of its pathway. Arrows are two-way because the pipeline did not curate directions.

reaction | equation | compartment | EC | gene rule | PMID
D-fructose-1,6-bisphosphate D-glyceraldehyde-3-phosphate-lyase (glycerone-phosphate-forming) | D-fructofuranose 1,6-bisphosphate(4-) <-> D-glyceraldehyde 3-phosphate + glycerone phosphate | intracellular | 4.1.2.13 | Teth514_0088 or Teth514_1918 or MetaCyc_GHCK_96_MONOMER or MetaCyc_GHCK_1964_MONOMER | -
D-glyceraldehyde-3-phosphate:NAD+ oxidoreductase (phosphorylating) | H(+) + NADH(2-) + 3-phosphonato-D-glyceroyl phosphate(4-) <-> D-glyceraldehyde 3-phosphate + NAD(+) + phosphate | intracellular | 1.2.1.12, 1.2.1.13, 1.2.1.59 | Teth514_1306 or MetaCyc_GHCK_1340_MONOMER | -
D-glyceraldehyde-3-phosphate aldose-ketose-isomerase | glycerone phosphate <-> D-glyceraldehyde 3-phosphate | intracellular | 5.3.1.1 | Teth514_1308 or MetaCyc_GHCK_1342_MONOMER | -
Sedoheptulose-7-phosphate:D-glyceraldehyde-3-phosphate glycolaldehyde transferase | sedoheptulose 7-phosphate(2-) + D-glyceraldehyde 3-phosphate <-> D-xylulose 5-phosphate(2-) + D-ribose 5-phosphate | intracellular | 2.2.1.1 | Teth514_0968 or Teth514_0969 or Teth514_1923 or Teth514_1924 | -
D-ribose-5-phosphate aldose-ketose-isomerase | D-ribulose 5-phosphate(2-) <-> D-ribose 5-phosphate | intracellular | 5.3.1.20, 5.3.1.6 | Teth514_0098 or Teth514_1922 | -
D-Ribulose-5-phosphate 3-epimerase | D-xylulose 5-phosphate(2-) <-> D-ribulose 5-phosphate(2-) | intracellular | 5.1.3.1 | Teth514_1747 or MetaCyc_GHCK_1786_MONOMER | -
ATP:D-ribulose-5-phosphate 1-phosphotransferase | H(+) + D-ribulose 1,5-bisphosphate(4-) + ADP <-> D-ribulose 5-phosphate(2-) + ATP | intracellular | 2.7.1.19 | MetaCyc_GHCK_1324_MONOMER | -
D-Fructose 6-phosphate:D-glyceraldehyde-3-phosphate glycolaldehyde transferase | D-xylulose 5-phosphate(2-) + D-erythrose 4-phosphate(2-) <-> D-glyceraldehyde 3-phosphate + beta-D-fructofuranose 6-phosphate(2-) | intracellular | 2.2.1.1 | Teth514_0968 or Teth514_0969 or Teth514_1923 or Teth514_1924 | -
D-glyceraldehyde-3-phosphate:NADP+ oxidoreductase (phosphorylating) | H(+) + 3-phosphonato-D-glyceroyl phosphate(4-) + NADPH <-> NADP(+) + D-glyceraldehyde 3-phosphate + phosphate | intracellular | 1.2.1.13, 1.2.1.59 | Teth514_1306 | -
D-Xylulose 5-phosphate D-glyceraldehyde-3-phosphate-lyase (adding phosphate; acetyl-phosphate-forming) | H2O + acetyl phosphate(2-) + D-glyceraldehyde 3-phosphate <-> D-xylulose 5-phosphate(2-) + phosphate | intracellular | 4.1.2.22, 4.1.2.9 | - | -
(S)-Malate:NADP+ oxidoreductase(oxaloacetate-decarboxylating) | CO(2) + pyruvate + NADPH <-> NADP(+) + (S)-malate | intracellular | 1.1.1.38, 1.1.1.39, 1.1.1.40, 4.1.1.3 | MetaCyc_GHCK_853_MONOMER | -
(S)-malate:NAD+ oxidoreductase (decarboxylating) | NAD(+) + (S)-malate <-> NADH(2-) + CO(2) + pyruvate | intracellular | 1.1.1.38, 1.1.1.39, 1.1.1.40, 4.1.1.3 | Teth514_0830 or MetaCyc_GHCK_853_MONOMER | -
ATP:oxaloacetate carboxy-lyase (transphosphorylating;phosphoenolpyruvate-forming) | CO(2) + ADP + phosphoenolpyruvate <-> ATP + oxaloacetate | intracellular | 4.1.1.49 | Teth514_1285 or MetaCyc_GHCK_1319_MONOMER | -
L-Aspartate:2-oxoglutarate aminotransferase | oxaloacetate + L-glutamate <-> 2-oxoglutarate + L-aspartate(1-) | intracellular | 2.6.1.1 | Teth514_1621 or MetaCyc_GHCK_1660_MONOMER | -
L-Alanine:2-oxoglutarate aminotransferase | pyruvate + L-glutamate <-> 2-oxoglutarate + L-alanine zwitterion | intracellular | 2.6.1.2 | Teth514_0104 or Teth514_1621 | -
phosphate:oxaloacetate carboxy-lyase (adding phosphate;phosphoenolpyruvate-forming) | H(+) + oxaloacetate + phosphate <-> CO(2) + H2O + phosphoenolpyruvate | intracellular | 4.1.1.31 | Teth514_1285 | -
ATP:pyruvate,phosphate phosphotransferase | pyruvate + ATP + phosphate <-> H(+) + diphosphate(3-) + AMP + phosphoenolpyruvate | intracellular | 2.7.9.1 | Teth514_1351 or MetaCyc_GHCK_113_MONOMER or MetaCyc_GHCK_1388_MONOMER | -
(S)-malate:NAD+ oxidoreductase | H(+) + NADH(2-) + oxaloacetate <-> NAD(+) + (S)-malate | intracellular | 1.1.1.299, 1.1.1.37, 1.1.1.38 | MetaCyc_GHCK_523_MONOMER | -
D-Fructose-1,6-bisphosphate 1-phosphohydrolase | H2O + D-fructofuranose 1,6-bisphosphate(4-) <-> beta-D-fructofuranose 6-phosphate(2-) + phosphate | intracellular | 3.1.3.11 | Teth514_0971 or Teth514_1194 or MetaCyc_GHCK_1336_MONOMER | -
Sedoheptulose 1,7-bisphosphate D-glyceraldehyde-3-phosphate-lyase | D-erythrose 4-phosphate(2-) + glycerone phosphate <-> sedoheptulose 1,7-bisphosphate(4-) | intracellular | 4.1.2.-, 4.1.2.13 | Teth514_0088 or Teth514_1918 | -
ATP:3-phospho-D-glycerate 1-phosphotransferase | 3-phosphonato-D-glyceroyl phosphate(4-) + ADP <-> 3-phospho-D-glycerate + ATP | intracellular | 2.7.2.3 | Teth514_1307 or MetaCyc_GHCK_1341_MONOMER | -

Genes: Teth514_0088, Teth514_1918, MetaCyc_GHCK_96_MONOMER, MetaCyc_GHCK_1964_MONOMER, Teth514_1306, MetaCyc_GHCK_1340_MONOMER, Teth514_1308, MetaCyc_GHCK_1342_MONOMER, Teth514_1307, MetaCyc_GHCK_1341_MONOMER, Teth514_1285, MetaCyc_GHCK_1319_MONOMER, Teth514_0968, Teth514_0969, Teth514_1923, Teth514_1924, Teth514_0098, Teth514_1922, Teth514_1747, MetaCyc_GHCK_1786_MONOMER, Teth514_1621, MetaCyc_GHCK_1660_MONOMER, Teth514_1351, MetaCyc_GHCK_113_MONOMER, MetaCyc_GHCK_1388_MONOMER, Teth514_0830, MetaCyc_GHCK_853_MONOMER, Teth514_0971, Teth514_1194, MetaCyc_GHCK_1336_MONOMER, Teth514_0104, MetaCyc_GHCK_1324_MONOMER, MetaCyc_GHCK_523_MONOMER